AGORA2 Streptococcus sanguinis SK1057: Vitamin B12 metabolism
Organism: Streptococcus sanguinis SK1057
30 reactions and 26 genes.

reaction | equation | compartment | EC | gene rule | PMID
Cobinamide adenyltransferase | ATP + Cobinamide + H+ <=> Adenosyl cobinamide + triphosphate(5-) | cytosol | 2.5.1.17 | - | -
Adenosyl cobinamide kinase | Adenosyl cobinamide + ATP => Adenosyl cobinamide phosphate + ADP + H+ | cytosol | 2.7.1.156 | HMPREF9394_RS01705 | -
Adenosyl cobinamide phosphate guanyltransferase | Adenosyl cobinamide phosphate + GTP + H+ => Adenosine-GDP-cobinamide + Diphosphate | cytosol | 2.7.1.156 | 888821.3.1949_35.peg | -
Adenosylcobalamin 5-phosphate synthase | Adenosine-GDP-cobinamide + N1-(alpha-D-ribosyl)-5,6-dimethylbenzimidazole => Adenosylcobalamin + GMP + H+ | cytosol | 3.1.3.73 | 888821.3.1948_37.peg | -
Adenosyl cobinamide kinase (GTP) | Adenosyl cobinamide + GTP => Adenosyl cobinamide phosphate + GDP + H+ | cytosol | 2.7.1.156 | HMPREF9394_RS01705 | -
precorrin-3B C17-methyltransferase | S-Adenosyl-L-methionine + cobalt-precorrin 3 => S-Adenosyl-L-homocysteine + cobalt-precorrin 4 | cytosol | 2.1.1.131 | 888821.3.1966_9.peg or 888821.3.1967_9.peg | -
S adenosyl L methionine precorrin 1 C methyltransferase | S-Adenosyl-L-methionine + Precorrin 1 <=> S-Adenosyl-L-homocysteine + dihydrosirohydrochlorin | cytosol | - | HMPREF9394_RS01630 | -
S adenosyl L methionine uroporphyrinogen III C methyltransferase | S-Adenosyl-L-methionine + Uroporphyrinogen III <=> S-Adenosyl-L-homocysteine + H+ + Precorrin 1 | cytosol | - | HMPREF9394_RS01630 | -
precorrin-2 C20-methyltransferase | S-Adenosyl-L-methionine + dihydrosirohydrochlorin => S-Adenosyl-L-homocysteine + H+ + Precorrin 3 A | cytosol | 2.1.1.130 | 888821.3.1962.peg | -
sirohydrochlorin dehydrogenase (NAD) | dihydrosirohydrochlorin + NAD+ => H+ + NADH + sirohydrochlorin | cytosol | 1.3.1.76, 2.1.1.107 | 888821.3.1955_1.peg or 888821.3.1964_2.peg | -
sirohydrochlorin cobaltochelatase, irreversible | Co2+ + sirohydrochlorin => cobalt-precorrin 2 + H+ | cytosol | 4.99.1.3 | 888821.3.1963_3.peg | -
sirohydrochlorin ferrochelatase | Fe2+ + sirohydrochlorin => 3 H+ + Siroheme | cytosol | 2.1.1.107, 1.3.1.76, 4.99.1.4 | HMPREF9394_RS01635 | -
Precorrin-5 C1-methyltransferase, step 2 | S-Adenosyl-L-methionine + Cobalt-precorrin-5b => S-Adenosyl-L-homocysteine + cobalt-precorrin 6 | cytosol | - | 888821.3.1971_13.peg | -
precorrin-6A reductase | cobalt-precorrin 6 + H+ + NADPH => cobalt-dihydro-precorrin 6 + NADP+ | cytosol | 1.3.1.54 | 888821.3.1965_15.peg | -
precorrin-6Y C5,15-methyltransferase (decarboxylating) | 2 S-Adenosyl-L-methionine + cobalt-dihydro-precorrin 6 => 2 S-Adenosyl-L-homocysteine + CO2 + cobalt-precorrin 8 + H+ | cytosol | 2.1.1.132 | 888821.3.1970_21.peg | -
precorrin-8X methylmutase | cobalt-precorrin 8 <=> Cobyrinate | cytosol | 5.4.1.2 | 888821.3.1972_24.peg or 888821.3.1973_24.peg | -
Cob(II)yrinate a,c-diamide synthase (glutamine-hydrolysing) | 2 ATP + Cobyrinate + 2 L-glutamine + H2O => 2 ADP + Cob(II)yrinate a,c diamide + 2 L-glutamate + H+ + Diphosphate | cytosol | 6.3.1.- | 888821.3.1975_27.peg | -
Oxygen Independent coproporphyrinogen-III oxidase | 2 S-Adenosyl-L-methionine + Coproporphyrinogen III => 2 CO2 + 2 5-Deoxyadenosine + 2 L-methionine + Protoporphyrinogen IX | cytosol | 1.3.99.22 | - | -
protoporphyrinogen oxidase (anaerobic) | 3 Fumarate + Protoporphyrinogen IX => Protoporphyrin + 3 Succinate | cytosol | 1.3.3.4 | - | -
cob(I)yrinic acid a,c-diamide adenosyltransferase | ATP + Cob(I)yrinate a,c diamide + H+ => Adenosyl cobyrinate diamide + triphosphate(5-) | cytosol | 2.5.1.17 | 888821.3.1900_30.peg or 888821.3.1925_31.peg or 888821.3.1956_30.peg | -
adenosylcobyric acid synthase (glutamine-hydrolysing) | Adenosyl cobyrinate diamide + 4 ATP + 4 L-glutamine + 4 H2O => adenosyl-cobyric acid + 4 ADP + 4 L-glutamate + 4 H+ + 4 phosphate | cytosol | 6.3.5.10 | 888821.3.1957.peg | -
adenosylcobinamide-phosphate synthase | adenosyl-cobyric acid + D-1-Aminopropan-2-ol O-phosphate + ATP => Adenosyl cobinamide phosphate + ADP + H+ + phosphate | cytosol | 6.3.1.10 | 888821.3.1974_33.peg | -
precorrin-3B C17-methyltransferase | S-Adenosyl-L-methionine + Precorrin 3B => S-Adenosyl-L-homocysteine + 3 H+ + Precorrin 4 | cytosol | 2.1.1.131 | 888821.3.1966_9.peg or 888821.3.1967_9.peg | -
precorrin-4 C11-methyltransferase | S-Adenosyl-L-methionine + Precorrin 4 => S-Adenosyl-L-homocysteine + H+ + Precorrin 5 | cytosol | 2.1.1.133 | 888821.3.1968.peg | -
precorrin-6A reductase | H+ + NADPH + Precorrin 6A => NADP+ + Precorrin 6B | cytosol | 1.3.1.54 | 888821.3.1965_15.peg | -
precorrin-6Y C5,15-methyltransferase (decarboxylating) | 2 S-Adenosyl-L-methionine + Precorrin 6B => 2 S-Adenosyl-L-homocysteine + CO2 + 2 H+ + Precorrin 8 | cytosol | 2.1.1.132 | 888821.3.1969_17.peg | -
precorrin-8X methylmutase | H+ + Precorrin 8 => Hydrogenobyrinate | cytosol | 5.4.1.2 | 888821.3.1972_24.peg or 888821.3.1973_24.peg | -
Hydrogenobyrinate  <=> Hydrogenobyrinate a,c diamide | 2 ATP + 2 L-glutamine + H2O + Hydrogenobyrinate => 2 ADP + 2 L-glutamate + H+ + Hydrogenobyrinate a,c diamide + Diphosphate | cytosol | 6.3.5.9, 6.3.5.11 | 888821.3.1975_27.peg | -
alpha-ribazole 5-phosphate phosphatase | N1-(5-Phospho-alpha-D-ribosyl)-5,6-dimethylbenzimidazole + H2O => phosphate + N1-(alpha-D-ribosyl)-5,6-dimethylbenzimidazole | cytosol | 3.1.3.- | HMPREF9394_RS01715 | -
threonine-phosphate decarboxylase | H+ + L-Threonine O-3-phosphate => D-1-Aminopropan-2-ol O-phosphate + CO2 | cytosol | 4.1.1.81 | 888821.3.1928.peg | -